Metabolic network rhea_PYRAE of Pyrobaculum aerophilum (strain ATCC 51768 / DSM 7523 / JCM 9630 / CIP 104966 / NBRC 100827 / IM2): one group of reactions.

- adenosylhomocysteinase: S-adenosyl-L-homocysteine + H2O <=> adenosine + L-homocysteine [generic compartment 1]. Genes: ahcY

Group: Hydrolases: acting on carbon-sulfur bonds (EC 3.13)
